Peptidoglycan recycling in [Pantoea] beijingensis

Class: Cell wall biogenesis. Proteins placed by automatic annotation (unreviewed entries).

Member: N-acetylglucosamine kinase (EC 2.7.1.59). Genes: nagK (ED28_09625, A0A443ICP2)
  N-acetyl-D-glucosamine + ATP = N-acetyl-D-glucosamine 6-phosphate + ADP + H(+) [RHEA:17417]
Member: anhydro-N-acetylmuramic acid kinase (EC 2.7.1.170). Genes: anmK (ED28_00760, A0A443IHQ0)
  1,6-anhydro-N-acetyl-beta-muramate + ATP + H2O = N-acetyl-D-muramate 6-phosphate + ADP + H(+) [RHEA:24952]
Member: N-acetylmuramic acid 6-phosphate etherase (EC 4.2.1.126). Genes: murQ (ED28_04575, A0A443IG71)
  N-acetyl-D-muramate 6-phosphate + H2O = N-acetyl-D-glucosamine 6-phosphate + (R)-lactate [RHEA:26410]
Member: UDP-N-acetylmuramate L-alanyl-gamma-D-glutamyl-meso-2,6-diaminoheptanedioate ligase (EC 6.3.2.45). Genes: mpl (ED28_16640, A0A443IAN3)
  UDP-N-acetyl-alpha-D-muramate + L-alanyl-gamma-D-glutamyl-meso-2,6-diaminopimelate + ATP = UDP-N-acetyl-alpha-D-muramoyl-L-alanyl-gamma-D-glutamyl-meso-2,6-diaminopimelate + ADP + phosphate + H(+) [RHEA:29563]
Other members. Genes: nagZ (ED28_09665, A0A443IDI0)
